Protoheme biosynthesis in Jeotgalicoccus meleagridis

Class: Porphyrin-containing compound metabolism. Proteins placed by automatic annotation (unreviewed entries).

Member: coproporphyrinogen III oxidase (coproporphyrin-forming) (EC 1.3.3.15). Genes: hemY (JEODO184_02103, A0A6V7RSK2)
  coproporphyrinogen III + 3 O2 = coproporphyrin III + 3 H2O2 [RHEA:43436]
Member: coproporphyrin ferrochelatase (EC 4.99.1.9). Genes: hemH (JEODO184_02102, A0A6V7RR23)
  Fe-coproporphyrin III + 2 H(+) = coproporphyrin III + Fe(2+) [RHEA:49572]
